CRISPR-Cas system in Hydrogenobacter thermophilus TK-6

Genome GCF_000164905.1 (Aquificota); 8 of 46 orthologous groups present.

- Cas3, CRISPR-Cas type I system-associated endonuclease/helicase Cas3 (COG1203): HYDTH_RS06285 (WP_012963881.1, 768 aa)
- Cas2, CRISPR/Cas system-associated endoribonuclease Cas2 (COG1343): HYDTH_RS06270 (WP_012963878.1, 88 aa)
- Cas4, CRISPR/Cas system-associated exonuclease Cas4, RecB family (COG1468): HYDTH_RS06280 (WP_012963880.1, 168 aa)
- Cas1, CRISPR-Cas system-associated integrase Cas1 (COG1518): HYDTH_RS06275 (WP_012963879.1, 329 aa)
- Cas6, CRISPR/Cas system endoribonuclease Cas6, RAMP superfamily (COG1583): HYDTH_RS06305 (WP_012963885.1, 245 aa)
- Cas5, CRISPR/Cas system-associated protein Cas5, RAMP superfamily (COG1688): HYDTH_RS06290 (WP_012963882.1, 253 aa)
- Cas7, CRISPR-Cas system type I effector complex subunit Cas7,  RAMP superfamily (COG3649): HYDTH_RS06295 (WP_012963883.1, 300 aa)
- Cas8b1, CRISPR-Cas system type I-B effector complex large subunit Cas8b1 (COG5938): HYDTH_RS06300 (WP_012963884.1, 580 aa)
Not found in this genome: Csm5 (COG1332), Cmr4 (COG1336), Csm3 (COG1337), Cas10 (COG1353), Cmr1 (COG1367), Csm2 (COG1421), Csx1 (COG1517), Csm4 (COG1567), Cmr6 (COG1604), Cmr3 (COG1769), Cas7 (COG1857), Cas3 (COG2254), Cmr5 (COG3337), Csa3 (COG3415), Cas9 (COG3513), Csm6 (COG4006), Cas4 (COG4343), Cas6a (COG5551), Cas10d (COG5930), Cas12a (COG5931), Cas3f (COG5932), Cas5f (COG5933), Cas6e (COG5934), Cas6f (COG5935), Cas7f (COG5936), Cas8a4 (COG5937), Cas8b2 (COG5939), Cas8b3 (COG5940), Cas8c (COG5941), Cas8e (COG5942), Cas8f (COG5943), Cas8g1 (COG5944), Csb1gr7 (COG5945), Csb5gr5 (COG5946), Csc1gr5 (COG5947), Csc2gr7 (COG5948), Cse2gr11 (COG5949), Csx10gr5 (COG5950)
